Purine salvage in Georgenia faecalis ZLJ0423

Genome GCF_003710105.1 (Actinomycetota); 4 of 5 orthologous groups present.

- DeoD, Purine-nucleoside phosphorylase (COG0813; EC 2.4.2.1): EBO36_RS04780 (WP_122823603.1, 238 aa)
- XapA, Purine nucleoside phosphorylase (COG0005; EC 2.4.2.1): EBO36_RS11860 (WP_122824801.1, 282 aa)
- Apt, Adenine/guanine phosphoribosyltransferases (COG0503; EC 2.4.2.7): EBO36_RS08055 (WP_122824156.1, 176 aa)
- HptA, Hypoxanthine-guanine phosphoribosyltransferase (COG0634; EC 2.4.2.8): EBO36_RS13255 (WP_122825675.1, 184 aa)
Not found in this genome: Hpt1 (COG2236)
